# Proteasome - Camelus bactrianus (Bactrian camel)
KEGG pathway cbai03050
Organism: Camelus bactrianus (Bactrian camel) (Eukaryotes > Animals > Mammals > Artiodactyla)
Genes are placed on KEGG's reference pathway by orthology. The organism may not use every step.
Class: Genetic Information Processing > Folding, sorting and degradation

Genes:
  PSMA1 (105076610): proteasome subunit alpha type-1 [K02725; EC 3.4.25.1]
  PSMA2 (105080548): proteasome subunit alpha type-2 [K02726; EC 3.4.25.1]
  PSMA3 (105074620): proteasome subunit alpha type-3 [K02727; EC 3.4.25.1]
  PSMA4 (105069153): proteasome subunit alpha type-4 [K02728; EC 3.4.25.1]
  PSMA5 (105063643): proteasome subunit alpha type-5 isoform X1 [K02729; EC 3.4.25.1]
  PSMA6 (105079151): proteasome subunit alpha type-6 [K02730; EC 3.4.25.1]
  PSMA7 (105068483): proteasome subunit alpha type-7 [K02731; EC 3.4.25.1]
  PSMA8 (105080146): proteasome subunit alpha type-7-like isoform X1 [K02731; EC 3.4.25.1]
  PSMB1 (105077638): proteasome subunit beta type-1 [K02732; EC 3.4.25.1]
  PSMB10 (105074848): proteasome subunit beta type-10 [K02733; EC 3.4.25.1]
  PSMB2 (105072826): proteasome subunit beta type-2 [K02734; EC 3.4.25.1]
  PSMB3 (105073284): proteasome subunit beta type-3 [K02735; EC 3.4.25.1]
  PSMB4 (105071713): proteasome subunit beta type-4 [K02736; EC 3.4.25.1]
  PSMB5 (105068772): proteasome subunit beta type-5 [K02737; EC 3.4.25.1]
  PSMB6 (105072083): proteasome subunit beta type-6 isoform X1 [K02738; EC 3.4.25.1]
  PSMB7 (105069918): proteasome subunit beta type-7 [K02739; EC 3.4.25.1]
  PSMB8 (105064242): proteasome subunit beta type-8 [K02740; EC 3.4.25.1]
  PSMB9 (105064240): proteasome subunit beta type-9 [K02741; EC 3.4.25.1]
  PSMD2 (105063360): 26S proteasome non-ATPase regulatory subunit 2 [K03028]
  PSMD4 (105071719): 26S proteasome non-ATPase regulatory subunit 4 [K03029]
  PSMD14 (105081946): 26S proteasome non-ATPase regulatory subunit 14 [K03030]
  PSMD8 (105075594): 26S proteasome non-ATPase regulatory subunit 8 [K03031]
  PSMD1 (105069823): 26S proteasome non-ATPase regulatory subunit 1 [K03032]
  PSMD3 (105073251): 26S proteasome non-ATPase regulatory subunit 3 [K03033]
  PSMD12 (105063945): 26S proteasome non-ATPase regulatory subunit 12 [K03035]
  PSMD11 (105071608): 26S proteasome non-ATPase regulatory subunit 11 [K03036]
  PSMD6 (105066572): 26S proteasome non-ATPase regulatory subunit 6 [K03037]
  PSMD7 (105073378): LOW QUALITY PROTEIN: 26S proteasome non-ATPase regulatory subunit 7 [K03038]
  PSMD13 (105064442): 26S proteasome non-ATPase regulatory subunit 13 [K03039]
  PSMC2 (105062405): 26S protease regulatory subunit 7 [K03061]
  PSMC1 (105079855): 26S protease regulatory subunit 4 [K03062]
  PSMC4 (105062851): 26S protease regulatory subunit 6B [K03063]
  PSMC6 (105074579): 26S protease regulatory subunit 10B isoform X1 [K03064]
  PSMC3 (105076444): 26S protease regulatory subunit 6A [K03065]
  PSMC5 (105069781): 26S protease regulatory subunit 8 [K03066]
  IFNG (105081344): interferon gamma [K04687]
  ADRM1 (105068481): proteasomal ubiquitin receptor ADRM1 [K06691]
  PSMD9 (105080634): 26S proteasome non-ATPase regulatory subunit 9 [K06693]
  PSME1 (105068799): proteasome activator complex subunit 1 [K06696]
  PSME2 (105068800): proteasome activator complex subunit 2 [K06697]
  PSME3 (105080092): proteasome activator complex subunit 3 [K06698]
  PSME4 (105066506): proteasome activator subunit 4 [K06699]
  PSMF1 (105073608): proteasome inhibitor subunit 1 (PI31) [K06700]
  PSMB11 (105068837): proteasome subunit beta type-11 [K11598; EC 3.4.25.1]
  POMP (105066244): proteasome maturation protein [K11599]
